AGORA2 Bacteroides finegoldii ERR1022298: Vitamin B12 metabolism
Organism: Bacteroides finegoldii ERR1022298
6 reactions.

1. Cobinamide adenyltransferase (CBIAT), EC 2.5.1.17
   ATP + Cobinamide + H+ <=> Adenosyl cobinamide + triphosphate(5-)  (cytosol)

2. Adenosyl cobinamide kinase (ADOCBIK), EC 2.7.1.156
   Adenosyl cobinamide + ATP => Adenosyl cobinamide phosphate + ADP + H+  (cytosol)

3. Adenosyl cobinamide phosphate guanyltransferase (ACBIPGT), EC 2.7.1.156
   Adenosyl cobinamide phosphate + GTP + H+ => Adenosine-GDP-cobinamide + Diphosphate  (cytosol)

4. Adenosylcobalamin 5-phosphate synthase (ADOCBLS), EC 3.1.3.73
   Adenosine-GDP-cobinamide + N1-(alpha-D-ribosyl)-5,6-dimethylbenzimidazole => Adenosylcobalamin + GMP + H+  (cytosol)

5. Oxygen Independent coproporphyrinogen-III oxidase (CPPPGO2), EC 1.3.99.22
   2 S-Adenosyl-L-methionine + Coproporphyrinogen III => 2 CO2 + 2 5-Deoxyadenosine + 2 L-methionine + Protoporphyrinogen IX  (cytosol)

6. alpha-ribazole 5-phosphate phosphatase (RZ5PP), EC 3.1.3.-
   N1-(5-Phospho-alpha-D-ribosyl)-5,6-dimethylbenzimidazole + H2O => phosphate + N1-(alpha-D-ribosyl)-5,6-dimethylbenzimidazole  (cytosol)